Organism: Acer truncatum
Source: MapMan bin assignment (PLAZA 5.0)

Glutamine-dependent synthetase (3):
Atru.chr4.65, Atru.chr3.4177, Atru.chr3.4186

L-asparaginase (2):
Atru.chr9.481 Atru.chr13.753

Aminotransaminase (1):
Atru.chr3.2806

Omega-amidase (3):
Atru.chr1.3910, Atru.chr7.1868, Atru.chr7.1870

MapMan bin: Amino acid metabolism > biosynthesis > aspartate family > asparagine
Identifier: 4.1.2.1
Parent bin: Amino acid metabolism > biosynthesis > aspartate family
Child terms with annotated genes: Amino acid metabolism > biosynthesis > aspartate family > asparagine > glutamine-dependent asparagine synthetase (3); Amino acid metabolism > biosynthesis > aspartate family > asparagine > L-asparaginase (2); Amino acid metabolism > biosynthesis > aspartate family > asparagine > asparagine aminotransaminase (1); Amino acid metabolism > biosynthesis > aspartate family > asparagine > omega-amidase (3)
